TRNA-queuosine biosynthesis in Marinobacter nauticus

Class: tRNA modification. Proteins placed by automatic annotation (unreviewed entries).

Member: preQ1 synthase (EC 1.7.1.13). Genes: queF (BEE62_09185, A0A1M2UY35)
  7-aminomethyl-7-carbaguanine + 2 NADP(+) = 7-cyano-7-carbaguanine + 2 NADPH + 3 H(+) [RHEA:13409]
Member: tRNA-guanosine(34) preQ1 transglycosylase (EC 2.4.2.29). Genes: tgt (BEE62_09265, A0A1M2V1L7)
  7-aminomethyl-7-carbaguanine + guanosine(34) in tRNA = 7-aminomethyl-7-carbaguanosine(34) in tRNA + guanine [RHEA:24104]
Member: S-adenosylmethionine:tRNA ribosyltransferase-isomerase (EC 2.4.99.17). Genes: queA (BEE62_09260, A0A1M2V1J7)
  7-aminomethyl-7-carbaguanosine(34) in tRNA + S-adenosyl-L-methionine = epoxyqueuosine(34) in tRNA + adenine + L-methionine + 2 H(+) [RHEA:32155]
Member: epoxyqueuosine reductase (EC 1.17.99.6). Genes: queG (BEE62_06105, A0A1M2UWI4)
  epoxyqueuosine(34) in tRNA + AH2 = queuosine(34) in tRNA + A + H2O [RHEA:32159]
